Fructose and mannose metabolism - Plasmodium reichenowi
KEGG pathway prei00051
Organism: Plasmodium reichenowi (Eukaryotes > Protists > Alveolates > Apicomplexans)
Genes are placed on KEGG's reference pathway by orthology. The organism may not use every step.
Class: Metabolism > Carbohydrate metabolism

GDP-Man biosynthesis, Man => GDP-Man (module M01015, complete in this genome)
1. D-Mannose => D-Mannose 6-phosphate. ATP + D-Mannose <=> ADP + D-Mannose 6-phosphate (R01326, EC 2.7.1.1). Catalysed by hexokinase: PRSY57_0622400.
2. D-Mannose 6-phosphate <=> D-Mannose 1-phosphate (R01818, EC 5.4.2.8). Catalysed by phosphomannomutase: PRSY57_1016800.
3. D-Mannose 1-phosphate => GDP-mannose. GTP + D-Mannose 1-phosphate <=> Diphosphate + GDP-mannose (R00885, EC 2.7.7.13). Catalysed by mannose-1-phosphate guanylyltransferase: PRSY57_1420200.

GDP-L-Fuc biosynthesis, GDP-Man => GDP-L-Fuc (module M01016, complete in this genome)
1. GDP-mannose => GDP-4-dehydro-6-deoxy-D-mannose. GDP-mannose <=> GDP-4-dehydro-6-deoxy-D-mannose + H2O (R00888, EC 4.2.1.47). Catalysed by GDPmannose 4,6-dehydratase: PRSY57_0813200.
2. GDP-4-dehydro-6-deoxy-D-mannose => GDP-L-fucose. GDP-L-fucose + NADP+ <=> GDP-4-dehydro-6-deoxy-D-mannose + NADPH + H+ (R05692, EC 1.1.1.271). Catalysed by GDP-L-fucose synthase: PRSY57_1013400.

Further reactions
* D-Fructose => D-Fructose 6-phosphate. ATP + D-Fructose <=> ADP + D-Fructose 6-phosphate (R00760, EC 2.7.1.1). Catalysed by hexokinase: PRSY57_0622400.
* D-Fructose 6-phosphate => D-Fructose 1,6-bisphosphate. ATP + D-Fructose 6-phosphate <=> ADP + D-Fructose 1,6-bisphosphate (R00756, EC 2.7.1.11). Catalysed by 6-phosphofructokinase: PRSY57_0913400.
* D-Fructose 1,6-bisphosphate <=> D-Glyceraldehyde 3-phosphate. D-Fructose 1,6-bisphosphate <=> Glycerone phosphate + D-Glyceraldehyde 3-phosphate (R01068, EC 4.1.2.13). Catalysed by fructose-bisphosphate aldolase, class I: PRSY57_1444100.
* D-Glyceraldehyde 3-phosphate <=> Glycerone phosphate (R01015, EC 5.3.1.1). Catalysed by triosephosphate isomerase (TIM): PRSY57_0318100, PRSY57_1439200.
* D-Fructose 1-phosphate <=> Glycerone phosphate + D-Glyceraldehyde (R02568, EC 4.1.2.13). Catalysed by fructose-bisphosphate aldolase, class I: PRSY57_1444100.

Modules complete in this genome
* GDP-L-Fuc biosynthesis, GDP-Man => GDP-L-Fuc (M01016)
* GDP-Man biosynthesis, Man => GDP-Man (M01015)
